Non-homologous end-joining - Mesorhizobium australicum
KEGG pathway mam03450
Organism: Mesorhizobium australicum (Prokaryotes > Bacteria > Alphaproteobacteria > Mesorhizobium)
Derived from the reference map by orthology, which does not show that the pathway is active here.
Only part of this genome's gene assignments is listed here.
Class: Genetic Information Processing > Replication and repair

Nonhomologous end joining (NHEJ) eliminates DNA double-strand breaks (DSBs) by direct ligation. NHEJ involves binding of the KU heterodimer to double-stranded DNA ends, recruitment of DNA-PKcs (MRX complex in yeast), processing of ends, and recruitment of the DNA ligase IV (LIG4)-XRCC4 complex, which brings about ligation. A recent study shows that bacteria accomplish NHEJ using just two proteins (Ku and DNA ligase), whereas eukaryotes require many factors. NHEJ repairs DSBs at all stages of the cell cycle, bringing about the ligation of two DNA DSBs without the need for sequence homology, and so is error-prone.

## Genes
* Mesau_00823: DNA ligase D [K01971; EC 6.5.1.1]
* Mesau_02902: DNA ligase D [K01971; EC 6.5.1.1]
* Mesau_00824: Ku protein [K10979]
